# Aldosterone-regulated sodium reabsorption - Nyctereutes procyonoides (raccoon dog)
KEGG pathway npo04960
Organism: Nyctereutes procyonoides (raccoon dog) (Eukaryotes > Animals > Mammals > Carnivora)
Genes are placed on KEGG's reference pathway by orthology. The organism may not use every step.
Class: Organismal Systems > Excretory system

Sodium transport across the tight epithelia of Na+ reabsorbing tissues such as the distal part of the kidney nephron and colon is the major factor determining total-body Na+ levels, and thus, long-term blood pressure. Aldosterone plays a major role in sodium and potassium metabolism by binding to epithelial mineralocorticoid receptors (MR) in the renal collecting duct cells localized in the distal nephron, promoting sodium resorption and potassium excretion. Aldosterone enters a target cell and binds MR, which translocates into the nucleus and regulates gene transcription. Activation of MR leads to increased expression of Sgk-1, which phosphorylates Nedd4-2, an ubiquitin-ligase which targets ENAC to proteosomal degradation. Phosphorylated Nedd4-2 dissociates from ENAC, increasing its apical membrane abundance. Activation of MR also leads to increased expression of Na+/K+-ATPase, thus causing a net increase in sodium uptake from the renal filtrate. The specificity of MR for aldosterone is provided by 11beta-HSD2 by the rapid conversion of cortisol to cortisone in renal cortical collecting duct cells. Recently, besides genomic effects mediated by activated MR, rapid aldosterone actions that are independent of translation and transcription have been documented.

Interactions and regulation (reference wiring, genes placed by orthology)
* Cortisol activates NR3C2.
* NR3C2 induces expression of SCNN1A/SCNN1B/SCNN1G, SGK1, KRAS, 129494841 [FXYD4] and ATP1A3 group (ATP1A3, ATP1A1, ATP1A2, ATP1A4, ATP1B2, ATP1B3, ATP1B1, ATP1B4).
* SGK1 activates KCNJ1.
* SGK1 inhibits 129495404 [NEDD4L]/129514443 [NEDD4L] by phosphorylation.
* 129495404 [NEDD4L]/129514443 [NEDD4L] ubiquitinates SCNN1A/SCNN1B/SCNN1G.
* KRAS indirectly activates PIK3R1 group (PIK3R1, PIK3R3, PIK3R2, PIK3CD, PIK3CA, PIK3CB).
* PIK3R1 group activates Phosphatidylinositol-3,4,5-trisphosphate.
* Phosphatidylinositol-3,4,5-trisphosphate activates PDPK1.
* PDPK1 activates SGK1 by phosphorylation.
* Aldosterone activates NR3C2.
* SFN binds 129495404 [NEDD4L]/129514443 [NEDD4L].
* INS activates INSR.
* INSR activates IRS1.
* IRS1 activates PIK3R1 group.
* IGF1 activates INSR.

Genes
* HSD11B2 (129497880): corticosteroid 11-beta-dehydrogenase isozyme 2 [K00071; EC 1.1.1.-]
* PIK3CD (129496789): phosphatidylinositol 4,5-bisphosphate 3-kinase catalytic subunit delta isoform isoform X1 [K00922; EC 2.7.1.153]
* PIK3CA (129498637): phosphatidylinositol 4,5-bisphosphate 3-kinase catalytic subunit alpha isoform [K00922; EC 2.7.1.153]
* PIK3CB (129507069): phosphatidylinositol 4,5-bisphosphate 3-kinase catalytic subunit beta isoform [K00922; EC 2.7.1.153]
* ATP1A3 (129500869): sodium/potassium-transporting ATPase subunit alpha-3 [K01539; EC 7.2.2.13]
* ATP1A1 (129501310): LOW QUALITY PROTEIN: sodium/potassium-transporting ATPase subunit alpha-1 [K01539; EC 7.2.2.13]
* ATP1A2 (129515147): sodium/potassium-transporting ATPase subunit alpha-2 [K01539; EC 7.2.2.13]
* ATP1A4 (129515238): sodium/potassium-transporting ATPase subunit alpha-4 [K01539; EC 7.2.2.13]
* ATP1B2 (129496654): sodium/potassium-transporting ATPase subunit beta-2 [K01540]
* ATP1B3 (129507194): sodium/potassium-transporting ATPase subunit beta-3 [K01540]
* ATP1B1 (129508607): sodium/potassium-transporting ATPase subunit beta-1 [K01540]
* ATP1B4 (129517508): protein ATP1B4 isoform X1 [K01540]
* PIK3R1 (129513452): phosphatidylinositol 3-kinase regulatory subunit alpha isoform X1 [K02649]
* PIK3R3 (129520803): phosphatidylinositol 3-kinase regulatory subunit gamma isoform X1 [K02649]
* PIK3R2 (129522073): phosphatidylinositol 3-kinase regulatory subunit beta [K02649]
* PRKCA (129494612): protein kinase C alpha type [K02677; EC 2.7.11.13]
* 129502349: mitogen-activated protein kinase 1/3 [K04371; EC 2.7.11.24]
* MAPK1 (129507918): mitogen-activated protein kinase 1 [K04371; EC 2.7.11.24]
* MAPK3 (129519082): mitogen-activated protein kinase 3 [K04371; EC 2.7.11.24]
* INS (129503213): insulin [K04526]
* INSR (129521674): insulin receptor isoform X1 [K04527; EC 2.7.10.1]
* SCNN1A (129503412): amiloride-sensitive sodium channel subunit alpha [K04824]
* SCNN1B (129520129): amiloride-sensitive sodium channel subunit beta [K04825]
* SCNN1G (129520229): amiloride-sensitive sodium channel subunit gamma [K04827]
* KCNJ1 (129496696): potassium inwardly-rectifying channel subfamily J member 1 [K04995]
* IGF1 (129516962): insulin-like growth factor I isoform X1 [K05459]
* PDPK1 (129519211): 3-phosphoinositide-dependent protein kinase 1 isoform X1 [K06276; EC 2.7.11.1]
* SFN (129514288): stratifin [K06644]
* KRAS (129505561): GTPase KRas isoform X1 [K07827]
* NR3C2 (129516861): mineralocorticoid receptor [K08555]
* SGK1 (129509226): serum/glucocorticoid-regulated kinase 1 [K13302; EC 2.7.11.1]
* 129495404: E3 ubiquitin-protein ligase NEDD4-like isoform X1 [K13305; EC 2.3.2.26]
* 129514443: E3 ubiquitin-protein ligase NEDD4-like isoform X1 [K13305; EC 2.3.2.26]
* NHERF2 (129520090): sodium/hydrogen exchange regulatory cofactor NHE-RF2 [K13358]
* 129494841: FXYD domain containing ion transport regulator 4 [K13359]
* IRS1 (129523419): insulin receptor substrate 1 [K16172]
* PRKCB (129519978): protein kinase C beta type isoform X1 [K19662; EC 2.7.11.13]
* PRKCG (129500385): protein kinase C gamma type [K19663; EC 2.7.11.13]
